EMBL GEMs Caulobacter segnis ATCC 21756: Glutamate metabolism
Organism: Caulobacter segnis ATCC 21756
4 reactions and 7 genes.
The model file names no subsystems; reactions are grouped by the subsystem or pathway that their identifiers have in BiGG, VMH, KEGG or MetaCyc, so a group may be only a fragment of its pathway.

1. Glutamine synthetase, EC 6.3.1.2
   ATP + L-Glutamate + Ammonium => ADP + L-Glutamine + H+ + Phosphate  (cytosol)
   Genes: B7G68_RS04180 or glnA

2. Glutaminase, EC 6.3.5.5
   L-Glutamine + H2O => L-Glutamate + Ammonium  (cytosol)
   Genes: B7G68_RS19835 or WP_083778417.1

3. Glutamate dehydrogenase  NAD, EC 1.4.1.4
   L-Glutamate + H2O + NAD+ => 2-Oxoglutarate + H+ + NADH + Ammonium  (cytosol)
   Genes: B7G68_RS00435

4. Glutamate synthase (NADPH), EC 1.4.1.13
   2-Oxoglutarate + L-Glutamine + H+ + NADPH => 2 L-Glutamate + NADP+  (cytosol)
   Genes: B7G68_RS20885 and gltB

Genes: B7G68_RS04180, glnA, B7G68_RS00435, B7G68_RS19835, WP_083778417.1, B7G68_RS20885, gltB